Pathway: Pyrimidine metabolism - Immundisolibacter cernigliae
KEGG pathway gbi00240
Organism: Immundisolibacter cernigliae (Prokaryotes > Bacteria > other Gammaproteobacteria > Immundisolibacter)
Projected from a reference pathway through KEGG orthologs, so not all of it need apply to this organism.
Class: Metabolism > Nucleotide metabolism

Pyrimidine ribonucleotide biosynthesis, UMP => UDP/UTP,CDP/CTP (module M00052, complete in this genome):
(1) UMP <=> UDP. ATP + UMP <=> ADP + UDP (R00158, EC 2.7.4.22). Catalysed by uridylate kinase: PG2T_13895.
(2) UDP <=> UTP. ATP + UDP <=> ADP + UTP (R00156, EC 2.7.4.6). Catalysed by nucleoside-diphosphate kinase: PG2T_14925.
(3) UTP => CTP. ATP + UTP + Ammonia <=> ADP + Orthophosphate + CTP (R00571, EC 6.3.4.2). Catalysed by CTP synthase: pyrG (PG2T_01950). Alternatively: ATP + UTP + L-Glutamine + H2O <=> ADP + Orthophosphate + CTP + L-Glutamate (R00573, EC 6.3.4.2). Catalysed by CTP synthase: pyrG.
(4) CTP <=> CDP. ATP + CDP <=> ADP + CTP (R00570, EC 2.7.4.6). Catalysed by nucleoside-diphosphate kinase: PG2T_14925.

De novo pyrimidine biosynthesis, glutamine (+ PRPP) => UMP (module M00051, partly present):
(1) L-Glutamine => Carbamoyl phosphate. 2 ATP + L-Glutamine + HCO3- + H2O <=> 2 ADP + Orthophosphate + L-Glutamate + Carbamoyl phosphate (R00575, EC 6.3.5.5). Catalysed by carbamoyl-phosphate synthase large subunit: carB (PG2T_03360).
(2) Carbamoyl phosphate => N-Carbamoyl-L-aspartate. Carbamoyl phosphate + L-Aspartate <=> Orthophosphate + N-Carbamoyl-L-aspartate (R01397, EC 2.1.3.2). Catalysed by aspartate carbamoyltransferase catalytic subunit: pyrB (PG2T_08885).
(3) N-Carbamoyl-L-aspartate <=> (S)-Dihydroorotate. (S)-Dihydroorotate + H2O <=> N-Carbamoyl-L-aspartate (R01993, EC 3.5.2.3). Catalysed by dihydroorotase: PG2T_08880, PG2T_11990.
(4) (S)-Dihydroorotate <=> Orotate. (S)-Dihydroorotate + Fumarate <=> Orotate + Succinate (R01867, EC 1.3.98.1). Catalysed by dihydroorotate dehydrogenase (fumarate): PG2T_06905. Alternatively: (S)-Dihydroorotate + NAD+ <=> Orotate + H+ + NADH (R01869, EC 1.3.1.14). Catalysed by dihydroorotate dehydrogenase electron transfer subunit: PG2T_08875; dihydroorotate dehydrogenase (NAD+) catalytic subunit: PG2T_02870.
(5) Orotate + 5-Phospho-alpha-D-ribose 1-diphosphate <=> Orotidine 5'-phosphate. Orotidine 5'-phosphate + Diphosphate <=> Orotate + 5-Phospho-alpha-D-ribose 1-diphosphate (R01870, EC 2.4.2.10). Catalysed by orotate phosphoribosyltransferase: pyrE (PG2T_10545).
(6) Orotidine 5'-phosphate => UMP. Orotidine 5'-phosphate <=> UMP + CO2 (R00965, EC 4.1.1.23). Catalysed by orotidine-5'-phosphate decarboxylase: PG2T_12970.

Pyrimidine deoxyribonucleotide biosynthesis, UDP => dTTP (module M00938, partly present):
(1) UDP => dUDP. Reaction R02018. No gene is listed for this step.
(2) dUDP <=> dUTP. ATP + dUDP <=> ADP + dUTP (R02331, EC 2.7.4.6). Catalysed by nucleoside-diphosphate kinase: PG2T_14925.
(3) dUTP => dUMP. dUTP + H2O <=> dUMP + Diphosphate (R02100, EC 3.6.1.23). Catalysed by dUTP diphosphatase: PG2T_08060.
(4) dUMP => dTMP. dUMP + 5,10-Methylenetetrahydrofolate <=> Dihydrofolate + dTMP (R02101, EC 2.1.1.45). Catalysed by thymidylate synthase: PG2T_05200.
(5) dTMP => dTDP. ATP + dTMP <=> ADP + dTDP (R02094, EC 2.7.4.9). Catalysed by dTMP kinase: PG2T_04720.
(6) dTDP <=> dTTP. ATP + dTDP <=> ADP + dTTP (R02093, EC 2.7.4.6). Catalysed by nucleoside-diphosphate kinase: PG2T_14925.

Further reactions:
* UMP => Uridine. UMP + H2O <=> Uridine + Orthophosphate (R00963, EC 3.1.3.5). Catalysed by 5'-nucleotidase: PG2T_03585.
* Uridine <=> Uracil. Uridine + Orthophosphate <=> Uracil + alpha-D-Ribose 1-phosphate (R01876, EC 2.4.2.2). Catalysed by purine/pyrimidine-nucleoside phosphorylase: PG2T_01895.
* dUMP => dUDP. ATP + dUMP <=> ADP + dUDP (R02098, EC 2.7.4.9). Catalysed by dTMP kinase: PG2T_04720.
* dUMP => Deoxyuridine. dUMP + H2O <=> Deoxyuridine + Orthophosphate (R02102, EC 3.1.3.5). Catalysed by 5'-nucleotidase: PG2T_03585.
* dTMP => Thymidine. dTMP + H2O <=> Thymidine + Orthophosphate (R01569, EC 3.1.3.5). Catalysed by 5'-nucleotidase: PG2T_03585.
* Thymidine <=> Thymine + 2-Deoxy-D-ribose 1-phosphate. Thymidine + Orthophosphate <=> Thymine + 2-Deoxy-D-ribose 1-phosphate (R01570, EC 2.4.2.2). Catalysed by purine/pyrimidine-nucleoside phosphorylase: PG2T_01895.
* dTTP => dTMP. dTTP + H2O <=> dTMP + Diphosphate (R11323, EC 3.6.1.9, 3.6.1.-). Catalysed by nucleoside triphosphate diphosphatase: mazG (PG2T_04010); nucleoside triphosphate pyrophosphatase: PG2T_03900.
* UTP => UMP. UTP + H2O <=> UMP + Diphosphate (R00662, EC 3.6.1.9, 3.6.1.-). Catalysed by nucleoside triphosphate diphosphatase: mazG; nucleoside triphosphate pyrophosphatase: PG2T_03900.
* CTP => CMP. CTP + H2O <=> CMP + Diphosphate (R00515, EC 3.6.1.9, 3.6.1.-). Catalysed by nucleoside triphosphate diphosphatase: mazG; nucleoside triphosphate pyrophosphatase: PG2T_03900.
* Cytosine <=> Cytidine. Cytidine + Orthophosphate <=> Cytosine + alpha-D-Ribose 1-phosphate (R02296, EC 2.4.2.2). Catalysed by purine/pyrimidine-nucleoside phosphorylase: PG2T_01895.
* CMP => Cytidine. CMP + H2O <=> Cytidine + Orthophosphate (R00511, EC 3.1.3.5). Catalysed by 5'-nucleotidase: PG2T_03585.
* CMP <=> CDP. ATP + CMP <=> ADP + CDP (R00512, EC 2.7.4.25). Catalysed by CMP/dCMP kinase: PG2T_12955.
* dCDP <=> dCTP. ATP + dCDP <=> ADP + dCTP (R02326, EC 2.7.4.6). Catalysed by nucleoside-diphosphate kinase: PG2T_14925.
* dCMP => Deoxycytidine. dCMP + H2O <=> Deoxycytidine + Orthophosphate (R01664, EC 3.1.3.5). Catalysed by 5'-nucleotidase: PG2T_03585.
* dCMP <=> dCDP. ATP + dCMP <=> ADP + dCDP (R01665, EC 2.7.4.25). Catalysed by CMP/dCMP kinase: PG2T_12955.
* 2'-Deoxy-5-hydroxymethylcytidine-5'-diphosphate => 2'-Deoxy-5-hydroxymethylcytidine-5'-triphosphate. 2'-Deoxy-5-hydroxymethylcytidine-5'-diphosphate + ATP <=> 2'-Deoxy-5-hydroxymethylcytidine-5'-triphosphate + ADP (R00139, EC 2.7.4.6). Catalysed by nucleoside-diphosphate kinase: PG2T_14925.
* dCTP => dUTP. dCTP + H2O <=> dUTP + Ammonia (R02325, EC 3.5.4.13). Catalysed by dCTP deaminase: dcd (PG2T_09740).

Modules complete in this genome:
* Pyrimidine ribonucleotide biosynthesis, UMP => UDP/UTP,CDP/CTP (M00052)
